LPS O-antigen biosynthesis in Vibrio maritimus

Class: Bacterial outer membrane biogenesis. Proteins placed by automatic annotation (unreviewed entries).

Member: dTDP-4-dehydrorhamnose reductase (EC 1.1.1.133). Genes: JCM19235_5399 (A0A090RN41), JCM19235_2780 (A0A090S3G2), JCM19235_2505 (A0A090SI13), JCM19240_2908 (A0A090TDH8), JCM19240_3742 (A0A090TWT1)
  dTDP-beta-L-rhamnose + NADP(+) = dTDP-4-dehydro-beta-L-rhamnose + NADPH + H(+) [RHEA:21796]
Member: UDP-N-acetylglucosamine--undecaprenyl-phosphate N-acetylglucosaminephosphotransferase (EC 2.7.8.33). Genes: wecA (JCM19235_2774, A0A090S2Z1), wecA (JCM19235_2776, A0A090SRV5), wecA (JCM19240_691, A0A090TFM8)
  di-trans,octa-cis-undecaprenyl phosphate + UDP-N-acetyl-alpha-D-glucosamine = N-acetyl-alpha-D-glucosaminyl-di-trans,octa-cis-undecaprenyl diphosphate + UMP [RHEA:28090]
